Glycine biosynthesis in Acetoanaerobium noterae

Class: Amino-acid biosynthesis. Proteins placed by automatic annotation (unreviewed entries).

Sub-pathway: glycine from L-serine
Step 1 of 1: glycine hydroxymethyltransferase (EC 2.1.2.1). Genes: glyA (SAMN02745120_2266, A0A1T5CLJ4)
  (6R)-5,10-methylene-5,6,7,8-tetrahydrofolate + glycine + H2O = (6S)-5,6,7,8-tetrahydrofolate + L-serine [RHEA:15481]
